L-leucine biosynthesis in Streptomyces griseorubiginosus

Class: Amino-acid biosynthesis. Proteins placed by automatic annotation (unreviewed entries).

Sub-pathway: L-leucine from 3-methyl-2-oxobutanoate
Step 1 of 4: 2-isopropylmalate synthase (EC 2.3.3.13). Genes: leuA (AQJ54_05085, A0A101SAN4), leuA (AQJ54_08305, A0A124HZ15)
  3-methyl-2-oxobutanoate + acetyl-CoA + H2O = (2S)-2-isopropylmalate + CoA + H(+) [RHEA:21524]
Step 2 of 4: 3-isopropylmalate dehydratase (EC 4.2.1.33). Genes: leuD (AQJ54_05810, A0A101SB62), leuC (AQJ54_05805, A0A124H083)
  (2R,3S)-3-isopropylmalate = (2S)-2-isopropylmalate [RHEA:32287]
Step 3 of 4: 3-isopropylmalate dehydrogenase (EC 1.1.1.85). Genes: leuB (AQJ54_05615, A0A117R4I3)
  (2R,3S)-3-isopropylmalate + NAD(+) = 4-methyl-2-oxopentanoate + CO2 + NADH [RHEA:32271]
Step 4 of 4: branched-chain-amino-acid transaminase (EC 2.6.1.42). Genes: AQJ54_05620 (A0A117R4F7)
  L-valine + 2-oxoglutarate = 3-methyl-2-oxobutanoate + L-glutamate [RHEA:24813]
  L-leucine + 2-oxoglutarate = 4-methyl-2-oxopentanoate + L-glutamate [RHEA:18321]
  L-isoleucine + 2-oxoglutarate = (S)-3-methyl-2-oxopentanoate + L-glutamate [RHEA:24801]
